Organism: Citrus clementina
Source: MapMan bin assignment (PLAZA 5.0)

Acetolactate synthase complex (5):
LOC18032084, LOC18044386, LOC18049607, LOC18050510, LOC18050611

Reductoisomerase (2):
LOC18031532 LOC18053612

Dehydratase (1):
- LOC18032233 (dihydroxy-acid dehydratase, chloroplastic)

Valine/leucine/isoleucine aminotransferase (7):
- LOC18034050 (branched-chain-amino-acid aminotransferase 6)
- LOC18034431 (branched-chain-amino-acid aminotransferase 6)
- LOC18034587 (branched-chain-amino-acid aminotransferase 2, chloroplastic)
- LOC18035105 (branched-chain-amino-acid aminotransferase 6)
- LOC18036604 (branched-chain amino acid aminotransferase 2, chloroplastic)
- LOC18040648 (branched-chain-amino-acid aminotransferase 2, chloroplastic)
- LOC18041601 (branched-chain-amino-acid aminotransferase 2, chloroplastic)

Leucine (4):
- LOC18035857 (3-isopropylmalate dehydrogenase 2, chloroplastic)
- LOC18049707 (2-isopropylmalate synthase 1, chloroplastic)
- LOC18032792 (3-isopropylmalate dehydratase large subunit, chloroplastic)
- LOC18045793 (3-isopropylmalate dehydratase small subunit 3)

MapMan bin: Amino acid metabolism > biosynthesis > pyruvate family > pyruvate-derived amino acids
Identifier: 4.1.3.2
Parent bin: Amino acid metabolism > biosynthesis > pyruvate family
Child terms with annotated genes: Amino acid metabolism > biosynthesis > pyruvate family > pyruvate-derived amino acids > acetolactate synthase complex (5); Amino acid metabolism > biosynthesis > pyruvate family > pyruvate-derived amino acids > ketol-acid reductoisomerase (2); Amino acid metabolism > biosynthesis > pyruvate family > pyruvate-derived amino acids > dihydroxy-acid dehydratase (1); Amino acid metabolism > biosynthesis > pyruvate family > pyruvate-derived amino acids > valine/leucine/isoleucine aminotransferase (7); Amino acid metabolism > biosynthesis > pyruvate family > pyruvate-derived amino acids > leucine (4)
